Pathway: Pantothenate and CoA biosynthesis - Marinobacter psychrophilus
KEGG pathway mpq00770
Organism: Marinobacter psychrophilus (Prokaryotes > Bacteria > other Gammaproteobacteria > Marinobacter)
Genes are placed on KEGG's reference pathway by orthology. The organism may not use every step.
Class: Metabolism > Metabolism of cofactors and vitamins

## Coenzyme A biosynthesis, pantothenate => CoA (module M00120, complete in this genome)
Step 1: Pantothenate => D-4'-Phosphopantothenate. ATP + Pantothenate <=> ADP + D-4'-Phosphopantothenate (R03018, EC 2.7.1.33). Catalysed by type III pantothenate kinase: ABA45_03110.
Step 2: D-4'-Phosphopantothenate => (R)-4'-Phosphopantothenoyl-L-cysteine. CTP + D-4'-Phosphopantothenate + L-Cysteine <=> CMP + Diphosphate + (R)-4'-Phosphopantothenoyl-L-cysteine (R04231, EC 6.3.2.5). Catalysed by phosphopantothenoylcysteine decarboxylase / phosphopantothenate---cysteine ligase: ABA45_16695.
Step 3: (R)-4'-Phosphopantothenoyl-L-cysteine => Pantetheine 4'-phosphate. (R)-4'-Phosphopantothenoyl-L-cysteine <=> Pantetheine 4'-phosphate + CO2 (R03269, EC 4.1.1.36). Catalysed by phosphopantothenoylcysteine decarboxylase / phosphopantothenate---cysteine ligase: ABA45_16695.
Step 4: Pantetheine 4'-phosphate <=> Dephospho-CoA. ATP + Pantetheine 4'-phosphate <=> Diphosphate + Dephospho-CoA (R03035, EC 2.7.7.3). Catalysed by pantetheine-phosphate adenylyltransferase: ABA45_16775.
Step 5: Dephospho-CoA => CoA. ATP + Dephospho-CoA <=> ADP + CoA (R00130, EC 2.7.1.24). Catalysed by dephospho-CoA kinase: ABA45_04580.

## Pantothenate biosynthesis, valine/L-aspartate => pantothenate (module M00119, partly present)
Step 1: L-Valine <=> 3-Methyl-2-oxobutanoic acid. L-Valine + 2-Oxoglutarate <=> 3-Methyl-2-oxobutanoic acid + L-Glutamate (R01214, EC 2.6.1.42). Catalysed by branched-chain amino acid aminotransferase: ABA45_03420.
Step 2: 3-Methyl-2-oxobutanoic acid => 2-Dehydropantoate. 5,10-Methylenetetrahydrofolate + 3-Methyl-2-oxobutanoic acid + H2O <=> Tetrahydrofolate + 2-Dehydropantoate (R01226, EC 2.1.2.11). Catalysed by 3-methyl-2-oxobutanoate hydroxymethyltransferase: panB (ABA45_02955).
Step 3: 2-Dehydropantoate <=> (R)-Pantoate. (R)-Pantoate + NADP+ <=> 2-Dehydropantoate + NADPH + H+ (R02472, EC 1.1.1.169). Catalysed by 2-dehydropantoate 2-reductase: ABA45_06895, ABA45_15090.
Step 4: New starting compound: L-Aspartate => beta-Alanine. Reaction R00489. No gene is listed for this step.
Step 5: (R)-Pantoate + beta-Alanine => Pantothenate. ATP + (R)-Pantoate + beta-Alanine <=> AMP + Diphosphate + Pantothenate (R02473, EC 6.3.2.1). Catalysed by pantoate--beta-alanine ligase: ABA45_02950.

## Further reactions
3-Aminopropanal => beta-Alanine. 3-Aminopropanal + NAD+ + H2O <=> beta-Alanine + NADH + H+ (R00904, EC 1.2.1.3). Catalysed by aldehyde dehydrogenase (NAD+): ABA45_14505.
Pantetheine 4'-phosphate <=> Dephospho-CoA. Dephospho-CoA + H2O <=> Pantetheine 4'-phosphate + AMP (R03036, EC 3.6.1.9). Catalysed by nucleoside triphosphate diphosphatase: ABA45_12475.
CoA + Apo-[acyl-carrier protein] => Acyl-carrier protein + Adenosine 3',5'-bisphosphate. CoA + Apo-[acyl-carrier protein] <=> Adenosine 3',5'-bisphosphate + Acyl-carrier protein (R01625, EC 2.7.8.-). Catalysed by 4'-phosphopantetheinyl transferase: ABA45_00675.
Acyl-carrier protein => Pantetheine 4'-phosphate + Apo-[acyl-carrier protein]. Acyl-carrier protein + H2O <=> Pantetheine 4'-phosphate + Apo-[acyl-carrier protein] (R01623, EC 3.1.4.14). Catalysed by acyl carrier protein phosphodiesterase: ABA45_09380.
Pyruvate => (S)-2-Acetolactate. (S)-2-Acetolactate + CO2 <=> 2 Pyruvate (R00226, EC 2.2.1.6). Catalysed by acetolactate synthase I/II/III large subunit: ABA45_00605, ABA45_01745, ABA45_03885, ABA45_12075, ABA45_16105; acetolactate synthase I/III small subunit: ilvH (ABA45_03890); acetolactate synthase II small subunit: ABA45_12080.
(S)-2-Acetolactate => (R)-2,3-Dihydroxy-3-methylbutanoate. (R)-2,3-Dihydroxy-3-methylbutanoate + NADP+ <=> (S)-2-Acetolactate + NADPH + H+ (R04439, EC 1.1.1.86). Catalysed by ketol-acid reductoisomerase: ABA45_03895.
(R)-2,3-Dihydroxy-3-methylbutanoate => 3-Methyl-2-oxobutanoic acid. (R)-2,3-Dihydroxy-3-methylbutanoate <=> 3-Methyl-2-oxobutanoic acid + H2O (R04441, EC 4.2.1.9). Catalysed by dihydroxy-acid dehydratase: ABA45_18145.
5,6-Dihydrouracil => 3-Ureidopropionate. 5,6-Dihydrouracil + H2O <=> 3-Ureidopropionate (R02269, EC 3.5.2.2). Catalysed by dihydropyrimidinase: ABA45_07040.
3-Ureidopropionate => beta-Alanine. 3-Ureidopropionate + H2O <=> beta-Alanine + CO2 + Ammonia (R00905, EC 3.5.1.6). Catalysed by beta-ureidopropionase: ABA45_01675; beta-ureidopropionase / N-carbamoyl-L-amino-acid hydrolase: ABA45_10575.
Pantetheine => Pantetheine 4'-phosphate. ATP + Pantetheine <=> ADP + Pantetheine 4'-phosphate (R02971, EC 2.7.1.33). Catalysed by type III pantothenate kinase: ABA45_03110.
N-((R)-Pantothenoyl)-L-cysteine => (R)-4'-Phosphopantothenoyl-L-cysteine. ATP + N-((R)-Pantothenoyl)-L-cysteine <=> ADP + (R)-4'-Phosphopantothenoyl-L-cysteine (R04391, EC 2.7.1.33). Catalysed by type III pantothenate kinase: ABA45_03110.

## Modules complete in this genome
Valine/isoleucine biosynthesis, pyruvate => valine / 2-oxobutanoate => isoleucine (M00019)
Coenzyme A biosynthesis, pantothenate => CoA (M00120)
